Organism: Oryza glaberrima

Inferred computationally, by protein orthology, from the curated rice pathway; names of forms and residue numbers follow that pathway's proteins.

Steps:

(1) (+)-abscisic acid 8'-hydroxylase
ABA + NADPH + H+ + O2 => 8'-hydroxyabscisate + NADP+ + H2O
Takes place in: cytosol
Catalyst: (+)-abscisic acid 8'-hydroxylase, (+)-abscisic acid 8'-hydroxylase activity (EC 1.14.14.137)
Where:
  ABA = (+)-abscisate
  (+)-abscisic acid 8'-hydroxylase = any of LOC127764476, LOC127783664

Participating genes (2): LOC127764476, LOC127783664

These steps make up the pathway: Phaseic acid biosynthesis
Plant Reactome R-OGL-1119609; GO: phaseic acid biosynthetic process (GO:0010379)

Part of: Secondary metabolism